EMBL GEMs Vagococcus teuberi DSM 21459: Pyruvate metabolism
Organism: Vagococcus teuberi DSM 21459
8 reactions and 8 genes.
The model file names no subsystems; reactions are grouped by the subsystem or pathway that their identifiers have in BiGG, VMH, KEGG or MetaCyc, so a group may be only a fragment of its pathway.

reaction | equation | compartment | EC | gene rule | PMID
Acetate kinase | Acetate + ATP <=> Acetyl phosphate + ADP | cytosol | 2.7.2.15 | WP_071457551.1 | -
Phosphotransacetylase | Acetyl-CoA + Phosphate <=> Acetyl phosphate + CoA | cytosol | 2.3.1.8 | WP_071456308.1 | -
Alcohol dehydrogenase (ethanol) | Ethanol + NAD+ <=> Acetaldehyde + H+ + NADH | cytosol | 1.1.1.71 | WP_071457809.1 or WP_071457904.1 | -
Acetaldehyde dehydrogenase (acetylating) | Acetaldehyde + CoA + NAD+ <=> Acetyl-CoA + H+ + NADH | cytosol | 1.2.1.10 | WP_071457503.1 | -
D-Lactaldehyde NAD+ oxidoreductase (glutathione-formylating) | Reduced glutathione + D-Lactaldehyde + NAD+ <=> H+ + (R)-S-Lactoylglutathione + NADH | cytosol | - | WP_071457904.1 | -
D-lactate dehydrogenase | D-Lactate + NAD+ <=> H+ + NADH + Pyruvate | cytosol | 1.1.1.28 | WP_071455967.1 | -
Pyruvate formate lyase | CoA + Pyruvate => Acetyl-CoA + Formate | cytosol | 2.3.1.54 | WP_071456799.1 or (WP_071456799.1 and WP_071456800.1) | -
Oxaloacetate decarboxylase sodium pump | H+ [cytosol] + 2 Sodium [cytosol] + Oxaloacetate [cytosol] => CO2 [cytosol] + Pyruvate [cytosol] + 2 Sodium [periplasm] | several | - | - | -